# Glutathione metabolism - Bradyrhizobium pachyrhizi
KEGG pathway bpah00480
Organism: Bradyrhizobium pachyrhizi (Prokaryotes > Bacteria > Alphaproteobacteria > Bradyrhizobium)
Derived from the reference map by orthology, which does not show that the pathway is active here.
Class: Metabolism > Metabolism of other amino acids

## Glutathione biosynthesis, glutamate => glutathione (module M00118, complete in this genome)
1. L-Glutamate => gamma-L-Glutamyl-L-cysteine. ATP + L-Glutamate + L-Cysteine <=> ADP + Orthophosphate + gamma-L-Glutamyl-L-cysteine (R00894, EC 6.3.2.2). Catalysed by glutamate---cysteine ligase: QA639_38915.
2. gamma-L-Glutamyl-L-cysteine => Glutathione. ATP + gamma-L-Glutamyl-L-cysteine + Glycine <=> ADP + Orthophosphate + Glutathione (R00497, EC 6.3.2.3). Catalysed by glutathione synthase: gshB (QA639_00890).

## Further reactions
5-Oxoproline => L-Glutamate. ATP + 5-Oxoproline + 2 H2O <=> ADP + Orthophosphate + L-Glutamate (R00251, EC 3.5.2.9). Catalysed by 5-oxoprolinase (ATP-hydrolysing) subunit A: QA639_22645.
NADPH + Glutathione disulfide => NADP+ + Glutathione. 2 Glutathione + NADP+ <=> Glutathione disulfide + NADPH + H+ (R00115, EC 1.8.1.7). Catalysed by glutathione reductase (NADPH): gor (QA639_18175).
Glutathione => Glutathione disulfide. Hydrogen peroxide + 2 Glutathione <=> Glutathione disulfide + 2 H2O (R00274, EC 1.11.1.9). Catalysed by glutathione peroxidase: QA639_31960, QA639_19850.
Glutathione => Cys-Gly + L-Glutamate. Glutathione + H2O <=> Cys-Gly + L-Glutamate (R00494, EC 3.4.19.13). Catalysed by gamma-glutamyltranspeptidase / glutathione hydrolase: ggt (QA639_29255), QA639_32785, ggt (QA639_00335), ggt (QA639_01345), QA639_10110, ggt (QA639_10870), QA639_14825, QA639_17230, ggt (QA639_18000), ggt (QA639_18520).
Cys-Gly => Glycine + L-Cysteine. Cys-Gly + H2O <=> L-Cysteine + Glycine (R00899, EC 3.4.11.1). Catalysed by leucyl aminopeptidase: QA639_38640, QA639_19695.
Glutathione + L-Amino acid => (5-L-Glutamyl)-L-amino acid + Cys-Gly. Glutathione + L-Amino acid <=> Cys-Gly + (5-L-Glutamyl)-L-amino acid (R01262, EC 2.3.2.2). Catalysed by gamma-glutamyltranspeptidase / glutathione hydrolase: ggt, QA639_32785, QA639_10110, QA639_14825, QA639_17230.
RX + Glutathione => R-S-Glutathione. RX + Glutathione <=> Halide + R-S-Glutathione (R03522, EC 2.5.1.18). Catalysed by glutathione S-transferase: QA639_03220, QA639_28275, QA639_31885, QA639_36305, QA639_36390, QA639_36690, QA639_36775, QA639_38775, gstA (QA639_38925), QA639_39550, QA639_00275, QA639_00635, QA639_01325, QA639_06775, QA639_11315, QA639_19090, QA639_20595, QA639_20905, QA639_24190, QA639_25295, QA639_19355.
R-S-Glutathione => R-S-Cysteinylglycine + L-Glutamate. R-S-Glutathione + H2O <=> R-S-Cysteinylglycine + L-Glutamate (R03916, EC 2.3.2.2). Catalysed by gamma-glutamyltranspeptidase / glutathione hydrolase: ggt, QA639_32785, QA639_10110, QA639_14825, QA639_17230.
R-S-Cysteinylglycine => S-Substituted L-cysteine + Glycine. R-S-Cysteinylglycine + H2O <=> S-Substituted L-cysteine + Glycine (R04951, EC 3.4.11.1). Catalysed by leucyl aminopeptidase: QA639_38640, QA639_19695.
Glutathione <=> Cys-Gly + 5-Oxoproline (R11861, EC 4.3.2.7). Catalysed by glutathione-specific gamma-glutamylcyclotransferase: QA639_05475.
Glutathione => Glutathione disulfide. 2 Glutathione + ROOH <=> Glutathione disulfide + H2O + ROH (R12578, EC 1.11.1.27). Catalysed by glutaredoxin/glutathione-dependent peroxiredoxin: QA639_38040.
NADP+ => NADPH. Isocitrate + NADP+ <=> 2-Oxoglutarate + CO2 + NADPH + H+ (R00267, EC 1.1.1.42). Catalysed by isocitrate dehydrogenase: QA639_28005.
NADP+ => NADPH. 6-Phospho-D-gluconate + NADP+ <=> D-Ribulose 5-phosphate + CO2 + NADPH + H+ (R01528, EC 1.1.1.44). Catalysed by 6-phosphogluconate dehydrogenase: gnd (QA639_32075).
NADP+ => NADPH. beta-D-Glucose 6-phosphate + NADP+ <=> D-Glucono-1,5-lactone 6-phosphate + NADPH + H+ (R02736, EC 1.1.1.363, 1.1.1.49). Catalysed by glucose-6-phosphate 1-dehydrogenase: zwf (QA639_32080), zwf (QA639_13255).
L-Ornithine => Putrescine. L-Ornithine <=> Putrescine + CO2 (R00670, EC 4.1.1.17). Catalysed by ornithine decarboxylase: QA639_36565, QA639_26955.
Putrescine => Spermidine. S-Adenosylmethioninamine + Putrescine <=> 5'-Methylthioadenosine + Spermidine (R01920, EC 2.5.1.16). Catalysed by spermidine synthase: QA639_32290.
Cadaverine => Aminopropylcadaverine. S-Adenosylmethioninamine + Cadaverine <=> 5'-Methylthioadenosine + Aminopropylcadaverine (R08359, EC 2.5.1.16). Catalysed by spermidine synthase: QA639_32290.

## Modules complete in this genome
Glutathione biosynthesis, glutamate => glutathione (M00118)
